Crocetin biosynthesis

Organism: Arachis duranensis
Source: Plant Reactome R-ADU-1119404

Inferred computationally, by protein orthology, from the curated rice pathway; names of forms and residue numbers follow that pathway's proteins.

Part of: Secondary metabolism

Steps:

Step 1: zeaxanthin+O2->crocetin dialdehyde+hydroxy-beta-cyclocitral
Reaction: zeaxanthin + O2 → crocetin dialdehyde + hydroxy-beta-cyclocitral
Compartment: cytosol
Enzyme or catalyst: Homologues of zeaxanthin cleavage dioxygenase (LOC_OS10G08980.1)
Where:
  Homologues of zeaxanthin cleavage dioxygenase (LOC_OS10G08980.1) = any of Aradu.BE9S0, Aradu.Y26CS, Aradu.K8DHA

Participating genes (3): Aradu.BE9S0, Aradu.K8DHA, Aradu.Y26CS